Organism: Clostridium cellulovorans 743B. Proteins placed by automatic annotation (unreviewed entries).

Sub-pathway: iminoaspartate from L-aspartate (oxidase route)
Step 1 of 1: L-aspartate oxidase (EC 1.4.3.16). Genes: Clocel_2165 (D9SN42)
  L-aspartate + O2 = iminosuccinate + H2O2 [RHEA:25876]

Sub-pathway: nicotinate D-ribonucleotide from nicotinate
Step 1 of 1: nicotinate phosphoribosyltransferase (EC 6.3.4.21). Genes: Clocel_1621 (D9SX07)
  5-phospho-alpha-D-ribose 1-diphosphate + nicotinate + ATP + H2O = nicotinate beta-D-ribonucleotide + ADP + phosphate + diphosphate [RHEA:36163]

Sub-pathway: quinolinate from iminoaspartate
Step 1 of 1: quinolinate synthase (EC 2.5.1.72). Genes: nadA (Clocel_2164, D9SN41)
  iminosuccinate + dihydroxyacetone phosphate = quinolinate + phosphate + 2 H2O + H(+) [RHEA:25888]

Sub-pathway: nicotinate D-ribonucleotide from quinolinate
Step 1 of 1: nicotinate-nucleotide diphosphorylase (carboxylating) (EC 2.4.2.19). Genes: Clocel_2166 (D9SN43)
  nicotinate beta-D-ribonucleotide + CO2 + diphosphate = quinolinate + 5-phospho-alpha-D-ribose 1-diphosphate + 2 H(+) [RHEA:12733]

Sub-pathway: deamido-NAD(+) from nicotinate D-ribonucleotide
Step 1 of 1: nicotinate-nucleotide adenylyltransferase (EC 2.7.7.18). Genes: nadD (Clocel_2747, D9SRZ7)
  nicotinate beta-D-ribonucleotide + ATP + H(+) = deamido-NAD(+) + diphosphate [RHEA:22860]

Sub-pathway: NAD(+) from deamido-NAD(+) (L-Gln route)
Step 1 of 1: NAD(+) synthase (glutamine-hydrolyzing) (EC 6.3.5.1). Genes: nadE (Clocel_1599, D9SWY5)
  deamido-NAD(+) + L-glutamine + ATP + H2O = L-glutamate + AMP + diphosphate + NAD(+) + H(+) [RHEA:24384]

Pathway: NAD(+) biosynthesis (cofactor biosynthesis) in Clostridium cellulovorans 743B.
